Organism: Zoysia japonica ssp. nagirizaki
Source: MapMan bin assignment (PLAZA 5.0)

Genes assigned to this bin (2):
- Zjn_sc00005.1.g01570.1.sm.mkhc
- Zjn_sc00016.1.g03830.1.sm.mkhc

MapMan bin: Cellular respiration > pyruvate oxidation > mitochondrial pyruvate dehydrogenase complex > dihydrolipoamide dehydrogenase component E3
Identifier: 2.2.1.3
Parent bin: Cellular respiration > pyruvate oxidation > mitochondrial pyruvate dehydrogenase complex
